(S)-3-hydroxy-3-methylglutaryl-CoA degradation in Chytriomyces confervae

Class: Metabolic intermediate metabolism. Proteins placed by automatic annotation (unreviewed entries).

Sub-pathway: acetoacetate from (S)-3-hydroxy-3-methylglutaryl-CoA
Step 1 of 1: hydroxymethylglutaryl-CoA lyase (EC 4.1.3.4). Genes: CcCBS67573_g05028 (A0A507FBP1)
  (3S)-3-hydroxy-3-methylglutaryl-CoA = acetoacetate + acetyl-CoA [RHEA:24404]
